(R)-pantothenate biosynthesis in Spirosoma pollinicola

Class: Cofactor biosynthesis. Proteins placed by automatic annotation (unreviewed entries).

Sub-pathway: (R)-pantoate from 3-methyl-2-oxobutanoate
Step 1 of 2: 3-methyl-2-oxobutanoate hydroxymethyltransferase (EC 2.1.2.11). Genes: panB (CWM47_05260, A0A2K8YUF9)
  (6R)-5,10-methylene-5,6,7,8-tetrahydrofolate + 3-methyl-2-oxobutanoate + H2O = 2-dehydropantoate + (6S)-5,6,7,8-tetrahydrofolate [RHEA:11824]

Sub-pathway: beta-alanine from L-aspartate
Step 1 of 1: aspartate 1-decarboxylase (EC 4.1.1.11). Genes: panD (CWM47_08620, A0A2K8YW61)
  L-aspartate + H(+) = beta-alanine + CO2 [RHEA:19497]

Sub-pathway: (R)-pantothenate from (R)-pantoate and beta-alanine
Step 1 of 1: pantoate--beta-alanine ligase (AMP-forming) (EC 6.3.2.1). Genes: panC (CWM47_04990, A0A2K8ZBB1)
  (R)-pantoate + beta-alanine + ATP = (R)-pantothenate + AMP + diphosphate + H(+) [RHEA:10912]
